# angiopoietin signaling pathway

Organism: Heterocephalus glaber
Source: Rat Genome Database Pathway Ontology annotations
Evidence codes: ISO sequence orthology

Angiopoietin signaling pathway is involved in the regulation of angiogenic remodeling. Recent studies suggest that the pathway may also be involved in lymphangiogenesis and possibly in the development of hematopoietic system.

Genes annotated directly (2):
- Angpt1 (angiopoietin 1): ISO PMID:15714275
- Tek (TEK receptor tyrosine kinase): ISO PMID:15714275

Identifier: PW:0000489
Parent terms: is a growth factor signaling pathway
